# Porphyrin metabolism - Streptobacillus moniliformis
KEGG pathway smf00860
Organism: Streptobacillus moniliformis (Prokaryotes > Bacteria > Fusobacteriota > Streptobacillus)
Genes are placed on KEGG's reference pathway by orthology. The organism may not use every step.
Only part of this genome's gene assignments is listed here.
Class: Metabolism > Metabolism of cofactors and vitamins

Porphyrins are a group of chemical compounds with the backbone ring structure consisting of four linked pyrrole units. Metal complexes of porphyrins, as well as those of corrinoids with the one-carbon shorter ring structure, play important biological roles. They include iron-containing heme, magnesium-containing chlorophyll, nickel-containing coenzyme F430 and cobalt-containing cobamide (such as vitamin B12 coenzyme) as shown in this map.

## Reactions
* L-Glutamate => L-Glutamyl-tRNA(Glu). tRNA(Glu) + L-Glutamate + ATP <=> L-Glutamyl-tRNA(Glu) + Diphosphate + AMP (R05578, EC 6.1.1.17). Catalysed by glutamyl-tRNA synthetase: Smon_0211.
* Bilirubin beta-diglucuronide => D-Urobilinogen. Bilirubin beta-diglucuronide + 2 H2O + 3 Reduced acceptor <=> D-Urobilinogen + 2 D-Glucuronate + 3 Acceptor (R04979, EC 3.2.1.31). Catalysed by beta-glucuronidase: Smon_1310.
